Organism: Actinokineospora iranica. Proteins placed by automatic annotation (unreviewed entries).

Member: phosphoenolpyruvate guanylyltransferase (EC 2.7.7.105). Genes: fbiD (SAMN05216174_103212, A0A1G6N5L0)
  phosphoenolpyruvate + GTP + H(+) = enolpyruvoyl-2-diphospho-5'-guanosine + diphosphate [RHEA:30519]

Pathway: coenzyme F420 biosynthesis (cofactor biosynthesis) in Actinokineospora iranica.
